Organism: Nocardioides glacieisoli. Proteins placed by automatic annotation (unreviewed entries).

Sub-pathway: UDP from UMP (UMPK route)
Step 1 of 1: UMP kinase (EC 2.7.4.22). Genes: pyrH (EUA06_01530, A0A4Q2S7B6)
  UMP + ATP = UDP + ADP [RHEA:24400]

Sub-pathway: CTP from UDP
Step 2 of 2: CTP synthase (glutamine hydrolyzing) (EC 6.3.4.2). Genes: pyrG (EUA06_09835, A0A4Q2RPP5)
  UTP + L-glutamine + ATP + H2O = CTP + L-glutamate + ADP + phosphate + 2 H(+) [RHEA:26426]
  UTP + NH4(+) + ATP = CTP + ADP + phosphate + 2 H(+) [RHEA:16597]
  L-glutamine + H2O = L-glutamate + NH4(+) [RHEA:15889]

Pathway: CTP biosynthesis via de novo pathway (pyrimidine metabolism) in Nocardioides glacieisoli.
